One subsystem of KBase model GCF_000012345.1, a genome-scale metabolic model of Candidatus Pelagibacter ubique HTCC1062: 19 reactions and 19 genes.
The model file names no subsystems; reactions are grouped by the subsystem or pathway that their identifiers have in BiGG, VMH, KEGG or MetaCyc, so a group may be only a fragment of its pathway.

reaction | equation | compartment | EC | gene rule | PMID
ATP:shikimate 3-phosphotransferase | ATP + Shikimate <-> ADP + H+ + 3-phosphoshikimate | cytosol | 2.7.1.71 | SAR11_RS02285 | -
Phosphoenolpyruvate:3-phosphoshikimate 5-O-(1-carboxyvinyl)-transferase | Phosphoenolpyruvate + 3-phosphoshikimate <-> Phosphate + 5-O--1-Carboxyvinyl-3-phosphoshikimate | cytosol | 2.5.1.19 | aroA [SAR11_RS02500] | -
5-O-(1-Carboxyvinyl)-3-phosphoshikimate phosphate-lyase (chorismate-forming) | 5-O--1-Carboxyvinyl-3-phosphoshikimate -> Phosphate + Chorismate | cytosol | 4.2.3.5 | aroC [SAR11_RS03115] | -
Chorismate pyruvate-lyase (amino-accepting) | L-Glutamine + Chorismate -> Pyruvate + L-Glutamate + H+ + Anthranilate | cytosol | 4.1.3.27 | SAR11_RS04630 and trpE [SAR11_RS04635] | -
N-(5-Phospho-D-ribosyl)anthranilate:pyrophosphate phosphoribosyl-transferase | Anthranilate + PRPP -> PPi + H+ + N-5-phosphoribosyl-anthranilate | cytosol | 2.4.2.18 | trpD [SAR11_RS04625] | -
N-(5-Phospho-beta-D-ribosyl)anthranilate ketol-isomerase | N-5-phosphoribosyl-anthranilate <-> 1-(2-carboxyphenylamino)-1-deoxyribulose 5-phosphate | cytosol | 5.3.1.24 | SAR11_RS02475 | -
1-(2-Carboxyphenylamino)-1-deoxy-D-ribulose-5-phosphate carboxy-lyase(cyclizing) | H+ + 1-(2-carboxyphenylamino)-1-deoxyribulose 5-phosphate -> H2O + CO2 + Indoleglycerol phosphate | cytosol | 4.1.1.48 | SAR11_RS04620 | -
(1S,2R)-1-C-(indol-3-yl)glycerol 3-phosphate D-glyceraldehyde-3-phosphate-lyase | Indoleglycerol phosphate <-> Glyceraldehyde3-phosphate + indol | cytosol | 4.1.2.8, 4.2.1.20 | trpA [SAR11_RS02465] and trpB [SAR11_RS02470] | -
L-serine hydro-lyase (adding indole; L-tryptophan-forming) | L-Serine + indol -> H2O + L-Tryptophan | cytosol | 4.2.1.122, 4.2.1.20 | trpA [SAR11_RS02465] and trpB [SAR11_RS02470] | -
Chorismate pyruvatemutase | Chorismate -> Prephenate | cytosol | 5.4.99.5 | SAR11_RS05165 | -
Prephenate:NAD+ oxidoreductase(decarboxylating) | NAD + Prephenate -> NADH + CO2 + p-hydroxyphenylpyruvate | cytosol | 1.3.1.12 | SAR11_RS01070 | -
Prephenate:NADP+ oxidoreductase(decarboxylating) | NADP + Prephenate -> NADPH + CO2 + p-hydroxyphenylpyruvate | cytosol | 1.3.1.13 | SAR11_RS01070 | -
prephenate hydro-lyase (decarboxylating; phenylpyruvate-forming) | H+ + Prephenate -> H2O + CO2 + Phenylpyruvate | cytosol | 4.2.1.51, 4.2.1.91 | SAR11_RS02560 or SAR11_RS05345 | -
L-arogenate:2-oxoglutarate aminotransferase | Oxaloacetate + Pretyrosine <-> L-Aspartate + Prephenate | cytosol | 2.6.1.57, 2.6.1.78 | hisC [SAR11_RS01075] | -
chorismate pyruvate-lyase (amino-accepting; anthranilate-forming) | NH3 + Chorismate -> H2O + Pyruvate + H+ + Anthranilate | cytosol | 4.1.3.27 | SAR11_RS04630 and trpE [SAR11_RS04635] | -
Shikimate:NADP+ 3-oxidoreductase | NADP + Shikimate <-> NADPH + H+ + 3-Dehydroshikimate | cytosol | 1.1.1.25, 1.1.1.282 | aroE [SAR11_RS01720] | -
Phosphoenolpyruvate:D-erythrose-4-phosphate C-(1-carboxyvinyl)transferase (phosphate hydrolysing, 2-carboxy-2-oxoethyl-forming) | H2O + Phosphoenolpyruvate + D-Erythrose4-phosphate -> Phosphate + DAHP | cytosol | 2.5.1.54, 4.1.2.15 | SAR11_RS05770 | -
2-Dehydro-3-deoxy-D-arabino-heptonate 7-phosphate phosphate-lyase (cyclyzing) | DAHP -> Phosphate + 5-Dehydroquinate | cytosol | 4.2.3.4 | aroB [SAR11_RS02280] | -
3-Dehydroquinate hydro-lyase | 5-Dehydroquinate -> H2O + 3-Dehydroshikimate | cytosol | 4.2.1.10 | aroQ [SAR11_RS03680] | -

Subsystem: Phenylalanine, tyrosine and tryptophan biosynthesis